AGORA2 Blautia wexlerae ERR1022296: Transport, extracellular (part 1 of 2)
Organism: Blautia wexlerae ERR1022296
121 reactions and 112 genes.

reaction | equation | compartment | EC | gene rule | PMID
ACALDt: Acetaldehyde Reversible Transport | Acetaldehyde [extracellular space] <-> Acetaldehyde [cytosol] | several | - | - | -
ACGApts: N-Acetyl-D-glucosamine transport via PEP:Pyr PTS | N-acetyl-D-glucosamine [extracellular space] + Phosphoenolpyruvate [cytosol] -> N-acetyl-D-glucosamine 6-phosphate(2-) [cytosol] + Pyruvate [cytosol] | several | 2.7.1.69 | (ERR1022296.contigs.RAST.CDS.3048 or ERR1022296.contigs.RAST.CDS.665 or ERR1022296.contigs.RAST.CDS.1305) and ERR1022296.contigs.RAST.CDS.664 and unknown genes | -
ACtr: acetate transporter | Acetate [extracellular space] <-> Acetate [cytosol] | several | - | - | -
ADOCBLabc: Adenosylcobalamin transport via ABC system | Adenosylcobalamin [extracellular space] + ATP [cytosol] + H2O [cytosol] -> Adenosylcobalamin [cytosol] + ADP [cytosol] + H+ [cytosol] + phosphate [cytosol] | several | - | (ERR1022296.contigs.RAST.CDS.390 or ERR1022296.contigs.RAST.CDS.1680) and (ERR1022296.contigs.RAST.CDS.391 or ERR1022296.contigs.RAST.CDS.1679) and (ERR1022296.contigs.RAST.CDS.1681 or ERR1022296.contigs.RAST.CDS.389 or ERR1022296.contigs.RAST.CDS.1682) | -
ALAASPabc: L-alanyl-L-aspartate transport via ABC system | L-alanyl-L-aspartate [extracellular space] + ATP [cytosol] + H2O [cytosol] -> ADP [cytosol] + L-alanyl-L-aspartate [cytosol] + H+ [cytosol] + phosphate [cytosol] | several | - | (ERR1022296.contigs.RAST.CDS.140 or ERR1022296.contigs.RAST.CDS.1558 or ERR1022296.contigs.RAST.CDS.1979) or ERR1022296.contigs.RAST.CDS.1556 or (ERR1022296.contigs.RAST.CDS.1978 or ERR1022296.contigs.RAST.CDS.1559 or ERR1022296.contigs.RAST.CDS.139) or (ERR1022296.contigs.RAST.CDS.1282 or ERR1022296.contigs.RAST.CDS.1560 or ERR1022296.contigs.RAST.CDS.138 or ERR1022296.contigs.RAST.CDS.1631) | -
ALAGLNabc: L-alanyl-L-glutamine transport via ABC system | L-alanyl-L-glutamine [extracellular space] + ATP [cytosol] + H2O [cytosol] -> ADP [cytosol] + L-alanyl-L-glutamine [cytosol] + H+ [cytosol] + phosphate [cytosol] | several | - | (ERR1022296.contigs.RAST.CDS.1979 or ERR1022296.contigs.RAST.CDS.1558 or ERR1022296.contigs.RAST.CDS.140) or ERR1022296.contigs.RAST.CDS.1556 or (ERR1022296.contigs.RAST.CDS.1559 or ERR1022296.contigs.RAST.CDS.139 or ERR1022296.contigs.RAST.CDS.1978) or (ERR1022296.contigs.RAST.CDS.138 or ERR1022296.contigs.RAST.CDS.1631 or ERR1022296.contigs.RAST.CDS.1560 or ERR1022296.contigs.RAST.CDS.1282) | -
ALAGLUabc: L-alanyl-L-glutamate transport via ABC system | L-alanyl-L-glutamate [extracellular space] + ATP [cytosol] + H2O [cytosol] -> ADP [cytosol] + L-alanyl-L-glutamate [cytosol] + H+ [cytosol] + phosphate [cytosol] | several | - | (ERR1022296.contigs.RAST.CDS.1558 or ERR1022296.contigs.RAST.CDS.1979 or ERR1022296.contigs.RAST.CDS.140) or ERR1022296.contigs.RAST.CDS.1556 or (ERR1022296.contigs.RAST.CDS.1978 or ERR1022296.contigs.RAST.CDS.139 or ERR1022296.contigs.RAST.CDS.1559) or (ERR1022296.contigs.RAST.CDS.1560 or ERR1022296.contigs.RAST.CDS.1282 or ERR1022296.contigs.RAST.CDS.1631 or ERR1022296.contigs.RAST.CDS.138) | -
ALAGLYabc: L-alanylglycine transport via ABC system | L-alanylglycine [extracellular space] + ATP [cytosol] + H2O [cytosol] -> ADP [cytosol] + L-alanylglycine [cytosol] + H+ [cytosol] + phosphate [cytosol] | several | - | (ERR1022296.contigs.RAST.CDS.1979 or ERR1022296.contigs.RAST.CDS.1558 or ERR1022296.contigs.RAST.CDS.140) or ERR1022296.contigs.RAST.CDS.1556 or (ERR1022296.contigs.RAST.CDS.1978 or ERR1022296.contigs.RAST.CDS.1559 or ERR1022296.contigs.RAST.CDS.139) or (ERR1022296.contigs.RAST.CDS.1631 or ERR1022296.contigs.RAST.CDS.138 or ERR1022296.contigs.RAST.CDS.1282 or ERR1022296.contigs.RAST.CDS.1560) | -
ALAHISabc: L-alanyl-L-histidine transport via ABC system | L-alanyl-L-histidine [extracellular space] + ATP [cytosol] + H2O [cytosol] -> ADP [cytosol] + L-alanyl-L-histidine [cytosol] + H+ [cytosol] + phosphate [cytosol] | several | - | (ERR1022296.contigs.RAST.CDS.1558 or ERR1022296.contigs.RAST.CDS.1979 or ERR1022296.contigs.RAST.CDS.140) or ERR1022296.contigs.RAST.CDS.1556 or (ERR1022296.contigs.RAST.CDS.1559 or ERR1022296.contigs.RAST.CDS.139 or ERR1022296.contigs.RAST.CDS.1978) or (ERR1022296.contigs.RAST.CDS.1560 or ERR1022296.contigs.RAST.CDS.1282 or ERR1022296.contigs.RAST.CDS.1631 or ERR1022296.contigs.RAST.CDS.138) | -
ALALEUabc: L-alanyl-L-leucine transport via ABC system | L-alanyl-L-leucine [extracellular space] + ATP [cytosol] + H2O [cytosol] -> ADP [cytosol] + L-alanyl-L-leucine [cytosol] + H+ [cytosol] + phosphate [cytosol] | several | - | (ERR1022296.contigs.RAST.CDS.1558 or ERR1022296.contigs.RAST.CDS.1979 or ERR1022296.contigs.RAST.CDS.140) or ERR1022296.contigs.RAST.CDS.1556 or (ERR1022296.contigs.RAST.CDS.139 or ERR1022296.contigs.RAST.CDS.1559 or ERR1022296.contigs.RAST.CDS.1978) or (ERR1022296.contigs.RAST.CDS.1560 or ERR1022296.contigs.RAST.CDS.1282 or ERR1022296.contigs.RAST.CDS.138 or ERR1022296.contigs.RAST.CDS.1631) | -
ALATHRabc: L-alanyl-L-threonine transport via ABC system | L-alanyl-L-threonine [extracellular space] + ATP [cytosol] + H2O [cytosol] -> ADP [cytosol] + L-alanyl-L-threonine [cytosol] + H+ [cytosol] + phosphate [cytosol] | several | - | (ERR1022296.contigs.RAST.CDS.140 or ERR1022296.contigs.RAST.CDS.1979 or ERR1022296.contigs.RAST.CDS.1558) or ERR1022296.contigs.RAST.CDS.1556 or (ERR1022296.contigs.RAST.CDS.1559 or ERR1022296.contigs.RAST.CDS.139 or ERR1022296.contigs.RAST.CDS.1978) or (ERR1022296.contigs.RAST.CDS.138 or ERR1022296.contigs.RAST.CDS.1631 or ERR1022296.contigs.RAST.CDS.1560 or ERR1022296.contigs.RAST.CDS.1282) | -
ALAt2r: L-Alanine Reversible Transport via Proton Symport | L-alanine [extracellular space] + H+ [extracellular space] <-> L-alanine [cytosol] + H+ [cytosol] | several | - | - | -
ARBTpts: arbutin transport via PEP:Pyr PTS | Arbutin [extracellular space] + Phosphoenolpyruvate [cytosol] -> Arbutin 6-phosphate [cytosol] + Pyruvate [cytosol] | several | - | (ERR1022296.contigs.RAST.CDS.1305 or ERR1022296.contigs.RAST.CDS.665 or ERR1022296.contigs.RAST.CDS.3048) and ERR1022296.contigs.RAST.CDS.664 and unknown genes | -
ARBabc: L-arabinose transport via ABC system | L-arabinose [extracellular space] + ATP [cytosol] + H2O [cytosol] -> ADP [cytosol] + L-arabinose [cytosol] + H+ [cytosol] + phosphate [cytosol] | several | 3.6.3.17 | ((ERR1022296.contigs.RAST.CDS.1506 or ERR1022296.contigs.RAST.CDS.1018 or ERR1022296.contigs.RAST.CDS.853) and (ERR1022296.contigs.RAST.CDS.852 or ERR1022296.contigs.RAST.CDS.1507) and unknown gene) or (ERR1022296.contigs.RAST.CDS.259 or ERR1022296.contigs.RAST.CDS.3009) or ERR1022296.contigs.RAST.CDS.2187 or ERR1022296.contigs.RAST.CDS.2188 or (ERR1022296.contigs.RAST.CDS.1656 and ERR1022296.contigs.RAST.CDS.1657 and unknown gene) or ERR1022296.contigs.RAST.CDS.2189 | -
BTNabc: Biotin transport via ABC system | ATP [cytosol] + Biotin [extracellular space] + H2O [cytosol] -> ADP [cytosol] + Biotin [cytosol] + H+ [cytosol] + phosphate [cytosol] | several | - | ERR1022296.contigs.RAST.CDS.2533 or ERR1022296.contigs.RAST.CDS.2017 or ERR1022296.contigs.RAST.CDS.1904 | -
CAt4i: Calcium transport via proton antiport, irreversible | calcium(2+) [extracellular space] + H+ [cytosol] -> calcium(2+) [cytosol] + H+ [extracellular space] | several | - | - | -
CBL1abc: Cob(1)alamin transport via ABC system | ATP [cytosol] + Cob(I)alamin [extracellular space] + H2O [cytosol] -> ADP [cytosol] + Cob(I)alamin [cytosol] + H+ [cytosol] + phosphate [cytosol] | several | 3.6.3.33 | (ERR1022296.contigs.RAST.CDS.389 or ERR1022296.contigs.RAST.CDS.1681 or ERR1022296.contigs.RAST.CDS.1682) and (ERR1022296.contigs.RAST.CDS.391 or ERR1022296.contigs.RAST.CDS.1679) and (ERR1022296.contigs.RAST.CDS.1680 or ERR1022296.contigs.RAST.CDS.390) and unknown gene | -
CBL2abc: Cob(II)alamin transport via ABC system | ATP [cytosol] + Cob(II)alamin [extracellular space] + H2O [cytosol] -> ADP [cytosol] + Cob(II)alamin [cytosol] + H+ [cytosol] + phosphate [cytosol] | several | - | (ERR1022296.contigs.RAST.CDS.390 or ERR1022296.contigs.RAST.CDS.1680) and (ERR1022296.contigs.RAST.CDS.1681 or ERR1022296.contigs.RAST.CDS.389 or ERR1022296.contigs.RAST.CDS.1682) and (ERR1022296.contigs.RAST.CDS.1679 or ERR1022296.contigs.RAST.CDS.391) | -
CD2abc1: cadmium transport out via ABC system | ATP [cytosol] + Cadmium [cytosol] + H2O [cytosol] -> ADP [cytosol] + Cadmium [extracellular space] + H+ [cytosol] + phosphate [cytosol] | several | 3.6.3.3, 3.6.3.46 | ERR1022296.contigs.RAST.CDS.2822 or ERR1022296.contigs.RAST.CDS.3221 or ERR1022296.contigs.RAST.CDS.1637 or ERR1022296.contigs.RAST.CDS.1133 or ERR1022296.contigs.RAST.CDS.1638 or ERR1022296.contigs.RAST.CDS.569 or ERR1022296.contigs.RAST.CDS.128 or ERR1022296.contigs.RAST.CDS.423 | -
CGLYabc: L-cysteinylglycine transport via ABC system | ATP [cytosol] + L-cysteinylglycine [extracellular space] + H2O [cytosol] -> ADP [cytosol] + L-cysteinylglycine [cytosol] + H+ [cytosol] + phosphate [cytosol] | several | - | (ERR1022296.contigs.RAST.CDS.1558 or ERR1022296.contigs.RAST.CDS.1979 or ERR1022296.contigs.RAST.CDS.140) or ERR1022296.contigs.RAST.CDS.1556 or (ERR1022296.contigs.RAST.CDS.1559 or ERR1022296.contigs.RAST.CDS.139 or ERR1022296.contigs.RAST.CDS.1978) or (ERR1022296.contigs.RAST.CDS.138 or ERR1022296.contigs.RAST.CDS.1631 or ERR1022296.contigs.RAST.CDS.1282 or ERR1022296.contigs.RAST.CDS.1560) | -
CO2t: CO2 Transporter via Diffusion | CO2 [extracellular space] <-> CO2 [cytosol] | several | - | - | -
COBALTt5: cobalt transport in/out via permease (no H+) | Co2+ [cytosol] <-> Co2+ [extracellular space] | several | - | ERR1022296.contigs.RAST.CDS.2942 | -
DAPabc: M-diaminopimelic acid ABC transport | meso-2,6-Diaminoheptanedioate [extracellular space] + ATP [cytosol] + H2O [cytosol] -> meso-2,6-Diaminoheptanedioate [cytosol] + ADP [cytosol] + H+ [cytosol] + phosphate [cytosol] | several | - | - | -
DDCAt: Fatty acid (dodecanoate) transport via facilitated irreversible diffusion | laurate [extracellular space] <-> laurate [cytosol] | several | - | - | -
DEXTRINabc: Dextrin uptake via ABC transporter | ATP [cytosol] + Dextrin [extracellular space] + H2O [cytosol] -> ADP [cytosol] + Dextrin [cytosol] + H+ [cytosol] + phosphate [cytosol] | several | - | - | -
DRIBabc: Deoxyribose transport via ABC system | ATP [cytosol] + 2-deoxy-D-ribose [extracellular space] + H2O [cytosol] -> ADP [cytosol] + 2-deoxy-D-ribose [cytosol] + H+ [cytosol] + phosphate [cytosol] | several | - | unknown genes and (ERR1022296.contigs.RAST.CDS.1495 or ERR1022296.contigs.RAST.CDS.2076) and unknown gene | -
D_LACt2: D-Lactate Transport via Proton Symport | H+ [extracellular space] + D-lactate [extracellular space] <-> H+ [cytosol] + D-lactate [cytosol] | several | - | - | -
ETOHt2r: ethanol reversible transport via proton symport | Ethanol [extracellular space] + H+ [extracellular space] <-> Ethanol [cytosol] + H+ [cytosol] | several | - | - | -
FE2abc: iron (II) transport via ABC system | ATP [cytosol] + Fe2+ [extracellular space] + H2O [cytosol] -> ADP [cytosol] + Fe2+ [cytosol] + H+ [cytosol] + phosphate [cytosol] | several | - | ERR1022296.contigs.RAST.CDS.123 or ERR1022296.contigs.RAST.CDS.765 | -
FE3abc: iron (III) transport via ABC system | ATP [cytosol] + Fe3+ [extracellular space] + H2O [cytosol] -> ADP [cytosol] + Fe3+ [cytosol] + H+ [cytosol] + phosphate [cytosol] | several | 3.6.3.30 | - | -
FEDCabc: iron (III) dicitrate transport via ABC system | ATP [cytosol] + 2 Citrate [extracellular space] + Fe3+ [extracellular space] + H2O [cytosol] -> ADP [cytosol] + 2 Citrate [cytosol] + Fe3+ [cytosol] + H+ [cytosol] + phosphate [cytosol] | several | - | ERR1022296.contigs.RAST.CDS.1572 | -
FOLt: Folate Transport via Proton Symport | Folate [extracellular space] + H+ [extracellular space] <-> Folate [cytosol] + H+ [cytosol] | several | - | - | -
FORt: formate transport via diffusion | Formate [extracellular space] <-> Formate [cytosol] | several | - | - | -
FRUpts: D-fructose transport via PEP:Pyr PTS | D-Fructose [extracellular space] + Phosphoenolpyruvate [cytosol] -> D-Fructose 1-phosphate [cytosol] + Pyruvate [cytosol] | several | - | ERR1022296.contigs.RAST.CDS.3664 and (ERR1022296.contigs.RAST.CDS.3048 or ERR1022296.contigs.RAST.CDS.1305 or ERR1022296.contigs.RAST.CDS.665) and ERR1022296.contigs.RAST.CDS.3664 and ERR1022296.contigs.RAST.CDS.3664 and ERR1022296.contigs.RAST.CDS.664 | -
FUMt2: fumarate irreversible transport via symport | Fumarate [extracellular space] + H+ [extracellular space] -> Fumarate [cytosol] + H+ [cytosol] | several | - | - | -
GALTpts: Galactitol transport via PEP:Pyr PTS | galactitol [extracellular space] + Phosphoenolpyruvate [cytosol] -> Galactitol 1-phosphate [cytosol] + Pyruvate [cytosol] | several | - | unknown gene and ERR1022296.contigs.RAST.CDS.664 and unknown genes and (ERR1022296.contigs.RAST.CDS.3048 or ERR1022296.contigs.RAST.CDS.1305 or ERR1022296.contigs.RAST.CDS.665) | -
GALabc: D-galactose transport via ABC system | ATP [cytosol] + D-Galactose [extracellular space] + H2O [cytosol] -> ADP [cytosol] + D-Galactose [cytosol] + H+ [cytosol] + phosphate [cytosol] | several | 3.6.3.17 | unknown genes and ERR1022296.contigs.RAST.CDS.1614 | -
GAMpts: D-glucosamine transport via PEP:Pyr PTS | D-Glucosamine [extracellular space] + Phosphoenolpyruvate [cytosol] -> D-Glucosamine 6-phosphate [cytosol] + Pyruvate [cytosol] | several | - | ERR1022296.contigs.RAST.CDS.664 and (ERR1022296.contigs.RAST.CDS.3048 or ERR1022296.contigs.RAST.CDS.1305 or ERR1022296.contigs.RAST.CDS.665) | -
GLCabc: D-glucose transport via ABC system | ATP [cytosol] + D-glucose [extracellular space] + H2O [cytosol] -> ADP [cytosol] + D-glucose [cytosol] + H+ [cytosol] + phosphate [cytosol] | several | 3.6.3.17 | (unknown gene and (ERR1022296.contigs.RAST.CDS.1018 or ERR1022296.contigs.RAST.CDS.1506 or ERR1022296.contigs.RAST.CDS.853) and (ERR1022296.contigs.RAST.CDS.852 or ERR1022296.contigs.RAST.CDS.1507)) or (ERR1022296.contigs.RAST.CDS.3009 or ERR1022296.contigs.RAST.CDS.259) | -
GLCpts: D-glucose transport via PEP:Pyr PTS | D-glucose [extracellular space] + Phosphoenolpyruvate [cytosol] -> D-Glucose 6-phosphate [cytosol] + Pyruvate [cytosol] | several | - | (ERR1022296.contigs.RAST.CDS.3048 and unknown genes or ((ERR1022296.contigs.RAST.CDS.3048 or ERR1022296.contigs.RAST.CDS.1305 or ERR1022296.contigs.RAST.CDS.665) and ERR1022296.contigs.RAST.CDS.3048 and unknown gene and ERR1022296.contigs.RAST.CDS.664 and unknown gene) or ((ERR1022296.contigs.RAST.CDS.3158 or ERR1022296.contigs.RAST.CDS.1298) and (ERR1022296.contigs.RAST.CDS.3158 or ERR1022296.contigs.RAST.CDS.1298)) | -
GLNabc: L-glutamine transport via ABC system | ATP [cytosol] + L-glutamine [extracellular space] + H2O [cytosol] -> ADP [cytosol] + L-glutamine [cytosol] + H+ [cytosol] + phosphate [cytosol] | several | 3.6.3.21 | ERR1022296.contigs.RAST.CDS.1799 and unknown gene and ERR1022296.contigs.RAST.CDS.1853 | -
GLUabc: L-glutamate transport via ABC system | ATP [cytosol] + L-glutamate [extracellular space] + H2O [cytosol] -> ADP [cytosol] + L-glutamate [cytosol] + H+ [cytosol] + phosphate [cytosol] | several | 3.6.3.21 | ERR1022296.contigs.RAST.CDS.1855 or ERR1022296.contigs.RAST.CDS.1854 | -
GLUt2r: L-glutamate transport via proton symport, reversible | L-glutamate [extracellular space] + H+ [extracellular space] <-> L-glutamate [cytosol] + H+ [cytosol] | several | - | ERR1022296.contigs.RAST.CDS.2897 | -
GLYASNabc: Glycyl-L-asparagine transport via ABC system | ATP [cytosol] + Glycyl-L-asparagine [extracellular space] + H2O [cytosol] -> ADP [cytosol] + Glycyl-L-asparagine [cytosol] + H+ [cytosol] + phosphate [cytosol] | several | - | (ERR1022296.contigs.RAST.CDS.140 or ERR1022296.contigs.RAST.CDS.1979 or ERR1022296.contigs.RAST.CDS.1558) or ERR1022296.contigs.RAST.CDS.1556 or (ERR1022296.contigs.RAST.CDS.139 or ERR1022296.contigs.RAST.CDS.1559 or ERR1022296.contigs.RAST.CDS.1978) or (ERR1022296.contigs.RAST.CDS.1631 or ERR1022296.contigs.RAST.CDS.138 or ERR1022296.contigs.RAST.CDS.1560 or ERR1022296.contigs.RAST.CDS.1282) | -
GLYASPabc: Glycyl-L-aspartate transport via ABC system | ATP [cytosol] + Glycyl-L-aspartate [extracellular space] + H2O [cytosol] -> ADP [cytosol] + Glycyl-L-aspartate [cytosol] + H+ [cytosol] + phosphate [cytosol] | several | - | (ERR1022296.contigs.RAST.CDS.140 or ERR1022296.contigs.RAST.CDS.1979 or ERR1022296.contigs.RAST.CDS.1558) or ERR1022296.contigs.RAST.CDS.1556 or (ERR1022296.contigs.RAST.CDS.1559 or ERR1022296.contigs.RAST.CDS.139 or ERR1022296.contigs.RAST.CDS.1978) or (ERR1022296.contigs.RAST.CDS.138 or ERR1022296.contigs.RAST.CDS.1631 or ERR1022296.contigs.RAST.CDS.1560 or ERR1022296.contigs.RAST.CDS.1282) | -
GLYC3Pabc: sn-Glycerol 3-phosphate transport via ABC system | ATP [cytosol] + Glycerol 3-phosphate [extracellular space] + H2O [cytosol] -> ADP [cytosol] + Glycerol 3-phosphate [cytosol] + H+ [cytosol] + phosphate [cytosol] | several | 3.6.3.20 | ERR1022296.contigs.RAST.CDS.262 or ERR1022296.contigs.RAST.CDS.261 or ERR1022296.contigs.RAST.CDS.260 | -
GLYCYSabc: Gly-Cys ABC transporter | ATP [cytosol] + Gly-Cys [extracellular space] + H2O [cytosol] -> ADP [cytosol] + Gly-Cys [cytosol] + H+ [cytosol] + phosphate [cytosol] | several | - | (ERR1022296.contigs.RAST.CDS.140 or ERR1022296.contigs.RAST.CDS.1558 or ERR1022296.contigs.RAST.CDS.1979) or ERR1022296.contigs.RAST.CDS.1556 or (ERR1022296.contigs.RAST.CDS.1978 or ERR1022296.contigs.RAST.CDS.1559 or ERR1022296.contigs.RAST.CDS.139) or (ERR1022296.contigs.RAST.CDS.1282 or ERR1022296.contigs.RAST.CDS.1560 or ERR1022296.contigs.RAST.CDS.1631 or ERR1022296.contigs.RAST.CDS.138) | -
GLYGLNabc: Glycyl-L-glutamine transport via ABC system | ATP [cytosol] + Glycyl-L-glutamine [extracellular space] + H2O [cytosol] -> ADP [cytosol] + Glycyl-L-glutamine [cytosol] + H+ [cytosol] + phosphate [cytosol] | several | - | (ERR1022296.contigs.RAST.CDS.140 or ERR1022296.contigs.RAST.CDS.1558 or ERR1022296.contigs.RAST.CDS.1979) or ERR1022296.contigs.RAST.CDS.1556 or (ERR1022296.contigs.RAST.CDS.1978 or ERR1022296.contigs.RAST.CDS.1559 or ERR1022296.contigs.RAST.CDS.139) or (ERR1022296.contigs.RAST.CDS.1560 or ERR1022296.contigs.RAST.CDS.1282 or ERR1022296.contigs.RAST.CDS.138 or ERR1022296.contigs.RAST.CDS.1631) | -
GLYGLUabc: Glycyl-L-glutamate transport via ABC system | ATP [cytosol] + Glycyl-L-glutamate [extracellular space] + H2O [cytosol] -> ADP [cytosol] + Glycyl-L-glutamate [cytosol] + H+ [cytosol] + phosphate [cytosol] | several | - | (ERR1022296.contigs.RAST.CDS.1979 or ERR1022296.contigs.RAST.CDS.1558 or ERR1022296.contigs.RAST.CDS.140) or ERR1022296.contigs.RAST.CDS.1556 or (ERR1022296.contigs.RAST.CDS.1559 or ERR1022296.contigs.RAST.CDS.139 or ERR1022296.contigs.RAST.CDS.1978) or (ERR1022296.contigs.RAST.CDS.1282 or ERR1022296.contigs.RAST.CDS.1560 or ERR1022296.contigs.RAST.CDS.1631 or ERR1022296.contigs.RAST.CDS.138) | -
GLYLEUPEPT1tc: Transport of Glycylleucine by the Apical Pept1 Amino Acid Transporters | Glycylleucine [extracellular space] + H+ [extracellular space] -> Glycylleucine [cytosol] + H+ [cytosol] | several | - | (ERR1022296.contigs.RAST.CDS.1558 or ERR1022296.contigs.RAST.CDS.1979 or ERR1022296.contigs.RAST.CDS.140) or ERR1022296.contigs.RAST.CDS.1556 or (ERR1022296.contigs.RAST.CDS.139 or ERR1022296.contigs.RAST.CDS.1559 or ERR1022296.contigs.RAST.CDS.1978) or (ERR1022296.contigs.RAST.CDS.1282 or ERR1022296.contigs.RAST.CDS.1560 or ERR1022296.contigs.RAST.CDS.1631 or ERR1022296.contigs.RAST.CDS.138) | -
GLYMETabc: Glycyl-L-methionine transport via ABC system | ATP [cytosol] + Glycyl-L-methionine [extracellular space] + H2O [cytosol] -> ADP [cytosol] + Glycyl-L-methionine [cytosol] + H+ [cytosol] + phosphate [cytosol] | several | - | (ERR1022296.contigs.RAST.CDS.1558 or ERR1022296.contigs.RAST.CDS.1979 or ERR1022296.contigs.RAST.CDS.140) or ERR1022296.contigs.RAST.CDS.1556 or (ERR1022296.contigs.RAST.CDS.1978 or ERR1022296.contigs.RAST.CDS.139 or ERR1022296.contigs.RAST.CDS.1559) or (ERR1022296.contigs.RAST.CDS.138 or ERR1022296.contigs.RAST.CDS.1631 or ERR1022296.contigs.RAST.CDS.1560 or ERR1022296.contigs.RAST.CDS.1282) | -
GLYPHEabc: Glycyl-L-phenylalanine transport via ABC system | ATP [cytosol] + Glycylphenylalanine [extracellular space] + H2O [cytosol] -> ADP [cytosol] + Glycylphenylalanine [cytosol] + H+ [cytosol] + phosphate [cytosol] | several | - | (ERR1022296.contigs.RAST.CDS.1979 or ERR1022296.contigs.RAST.CDS.1558 or ERR1022296.contigs.RAST.CDS.140) or ERR1022296.contigs.RAST.CDS.1556 or (ERR1022296.contigs.RAST.CDS.1978 or ERR1022296.contigs.RAST.CDS.1559 or ERR1022296.contigs.RAST.CDS.139) or (ERR1022296.contigs.RAST.CDS.1631 or ERR1022296.contigs.RAST.CDS.138 or ERR1022296.contigs.RAST.CDS.1282 or ERR1022296.contigs.RAST.CDS.1560) | -